# Limonene and pinene degradation - Dickeya aquatica
KEGG pathway daq00903
Organism: Dickeya aquatica (Prokaryotes > Bacteria > Enterobacteria > Dickeya)
The steps and any description are KEGG's general ones. This genome's genes are matched to them by orthology.
Class: Metabolism > Metabolism of terpenoids and polyketides

[Reactions]
* (3S,6R)-6-Isopropenyl-3-methyl-2-oxo-oxepanone => (5R)-6-Hydroxy-5-isopropenyl-2-methylhexanoate. (3S,6R)-6-Isopropenyl-3-methyl-2-oxo-oxepanone + H2O <=> (5R)-6-Hydroxy-5-isopropenyl-2-methylhexanoate (R06391, EC 3.1.1.83). Catalysed by epsilon-lactone hydrolase: DAQ1742_03296.
* (4R,7R)-4-Isopropenyl-7-methyl-2-oxo-oxepanone => (3R)-6-Hydroxy-3-isopropenyl-heptanoate. (4R,7R)-4-Isopropenyl-7-methyl-2-oxo-oxepanone + H2O <=> (3R)-6-Hydroxy-3-isopropenyl-heptanoate (R06390, EC 3.1.1.83). Catalysed by epsilon-lactone hydrolase: DAQ1742_03296.
* (3S,6S)-6-Isopropenyl-3-methyl-2-oxo-oxepanone => (5S)-6-Hydroxy-5-isopropenyl-2-methylhexanoate. (3S,6S)-6-Isopropenyl-3-methyl-2-oxo-oxepanone + H2O <=> (5S)-6-Hydroxy-5-isopropenyl-2-methylhexanoate (R06393, EC 3.1.1.83). Catalysed by epsilon-lactone hydrolase: DAQ1742_03296.
* (4S,7R)-4-Isopropenyl-7-methyl-2-oxo-oxepanone => (3S)-6-Hydroxy-3-isopropenyl-heptanoate. (4S,7R)-4-Isopropenyl-7-methyl-2-oxo-oxepanone + H2O <=> (3S)-6-Hydroxy-3-isopropenyl-heptanoate (R06392, EC 3.1.1.83). Catalysed by epsilon-lactone hydrolase: DAQ1742_03296.

[Compounds on the reference map, across all species]
(S)-Limonene; (-)-trans-Carveol; (-)-Carvone; (-)-Perillyl alcohol; Perillyl aldehyde; (R)-Limonene; Limonene-1,2-epoxide; Limonene-1,2-diol; (+)-(S)-Carvone; (4R,6R)-cis-Carveol; (1R,2R,4R)-Dihydrocarveol; (1R,2S,4R)-Neo-dihydrocarveol; (1R,4R)-Dihydrocarvone; (1S,2S,4R)-Iso-dihydrocarveol; (1S,2R,4R)-Neoiso-dihydrocarveol; (1S,4R)-Iso-dihydrocarvone; (4R,7R)-4-Isopropenyl-7-methyl-2-oxo-oxepanone; (3S,6R)-6-Isopropenyl-3-methyl-2-oxo-oxepanone; (3R)-6-Hydroxy-3-isopropenyl-heptanoate; (3R)-3-Isopropenyl-6-oxoheptanoate; (5R)-6-Hydroxy-5-isopropenyl-2-methylhexanoate; (3R)-3-Isopropenyl-6-oxoheptanoyl-CoA; (4S,6S)-cis-Carveol; (+)-trans-Carveol; (1R,2S,4S)-Neoiso-dihydrocarveol; (1R,2R,4S)-Iso-dihydrocarveol; (1R,4S)-Iso-dihydrocarvone; (1S,2S,4S)-Dihydrocarveol; (4S,7R)-4-Isopropenyl-7-methyl-2-oxo-oxepanone; (1S,4S)-Dihydrocarvone; (1S,2R,4S)-Neo-dihydrocarveol; (3S)-6-Hydroxy-3-isopropenyl-heptanoate; (3S,6S)-6-Isopropenyl-3-methyl-2-oxo-oxepanone; (3S)-3-Isopropenyl-6-oxoheptanoate; (5S)-6-Hydroxy-5-isopropenyl-2-methylhexanoate; (3S)-3-Isopropenyl-6-oxoheptanoyl-CoA; Perillic acid; Perillyl-CoA; 2-Hydroxy-4-isopropenylcyclohexane-1-carboxyl-CoA; 4-Isopropenyl-2-oxy-cyclohexanecarboxyl-CoA; 3-Isopropenylpimelyl-CoA; (1S,4R)-1-Hydroxy-2-oxolimonene; (4R)-7-Hydroxy-4-isopropenyl-7-methyl-2-oxo-oxepanone; (4S)-Limonene-1,2-epoxide; (1R,2R,4S)-Limonene-1,2-diol; (1R,4S)-1-Hydroxy-2-oxolimonene; (4S)-7-Hydroxy-4-isopropenyl-7-methyl-2-oxo-oxepanone
